Organism: Tolumonas auensis DSM 9187. Proteins placed by automatic annotation (unreviewed entries).

Member: UDP-glucose--hexose-1-phosphate uridylyltransferase (EC 2.7.7.12). Genes: Tola_2634 (C4LB25)
  alpha-D-galactose 1-phosphate + UDP-alpha-D-glucose = alpha-D-glucose 1-phosphate + UDP-alpha-D-galactose [RHEA:13989]
Member: UDP-glucose 4-epimerase (EC 5.1.3.2). Genes: Tola_2056 (C4L7N9), Tola_2635 (C4LB26)
  UDP-alpha-D-glucose = UDP-alpha-D-galactose [RHEA:22168]

Pathway: galactose metabolism (carbohydrate metabolism) in Tolumonas auensis DSM 9187.
